# Protein homeostasis > ubiquitin-proteasome system > ubiquitin-fold protein conjugation > Cullin-based ubiquitylation complexes > CUL3-BTB E3 ubiquitin ligase complexes > BTB/POZ substrate adaptor activities > substrate adaptor (AHT)

Organism: Oryza sativa Kitaake
Source: MapMan bin assignment (PLAZA 5.0)

Genes assigned to this bin (5):
- OsKitaake08g197800
- OsKitaake08g002900
- OsKitaake11g004900
- OsKitaake07g093900
- OsKitaake12g008600

Identifier: 19.2.2.8.2.2.7
Parent bin: Protein homeostasis > ubiquitin-proteasome system > ubiquitin-fold protein conjugation > Cullin-based ubiquitylation complexes > CUL3-BTB E3 ubiquitin ligase complexes > BTB/POZ substrate adaptor activities
